Protein modification > phosphorylation > TKL protein kinase superfamily > MLK protein kinase families > protein kinase (MLK-PP2C)
Zea mays, MapMan bin assignment (PLAZA 5.0)

Identifier: 18.4.1.31.3
Parent bin: Protein modification > phosphorylation > TKL protein kinase superfamily > MLK protein kinase families

Genes assigned to this bin (1):
- Zm00001eb342010
